# Protein homeostasis > ubiquitin-proteasome system > ubiquitin-fold protein conjugation > ubiquitin conjugation (ubiquitylation) > ubiquitin-ligase E3 activities > RING-domain E3 ligase activities > E3 ubiquitin ligase (DA2)

Organism: Salvia bowleyana
Source: MapMan bin assignment (PLAZA 5.0)

Genes assigned to this bin (5):
- SalBow1G2154
- SalBow1G5329
- SalBow6G5382
- SalBow8G0143
- SalBow8G0445

Identifier: 19.2.2.1.4.3.6
Parent bin: Protein homeostasis > ubiquitin-proteasome system > ubiquitin-fold protein conjugation > ubiquitin conjugation (ubiquitylation) > ubiquitin-ligase E3 activities > RING-domain E3 ligase activities
